Protein glycosylation in Cryobacterium glaciale

Class: Protein modification. Proteins placed by automatic annotation (unreviewed entries).

Other members. Genes: E3O06_13330 (A0A4R8UVU2)
